A KEGG organism pathway
Organism: Staphylococcus argenteus (Prokaryotes > Bacteria > Bacilli > Staphylococcus)
Derived from the reference map by orthology, which does not show that the pathway is active here.

## Reaction sequence 1
1. Pyruvate + Thiamin diphosphate => 2-(alpha-Hydroxyethyl)thiamine diphosphate. Pyruvate + Thiamin diphosphate <=> 2-(alpha-Hydroxyethyl)thiamine diphosphate + CO2 (R00014, EC 1.2.4.1). Catalysed by pyruvate dehydrogenase E1 component subunit alpha: SAMSHR1132_09400; pyruvate dehydrogenase E1 component subunit beta: SAMSHR1132_09410.
2. 2-(alpha-Hydroxyethyl)thiamine diphosphate + Enzyme N6-(lipoyl)lysine <=> [Dihydrolipoyllysine-residue acetyltransferase] S-acetyldihydrolipoyllysine + Thiamin diphosphate (R03270, EC 1.2.4.1). Catalysed by pyruvate dehydrogenase E1 component subunit alpha: SAMSHR1132_09400; pyruvate dehydrogenase E1 component subunit beta: SAMSHR1132_09410.
3. [Dihydrolipoyllysine-residue acetyltransferase] S-acetyldihydrolipoyllysine <=> Acetyl-CoA + Enzyme N6-(dihydrolipoyl)lysine. Acetyl-CoA + Enzyme N6-(dihydrolipoyl)lysine <=> CoA + [Dihydrolipoyllysine-residue acetyltransferase] S-acetyldihydrolipoyllysine (R02569, EC 2.3.1.12). Catalysed by pyruvate dehydrogenase E2 component (dihydrolipoyllysine-residue acetyltransferase): SAMSHR1132_09420.
- Alternative to steps 1-3: Pyruvate => Acetyl-CoA. Pyruvate + CoA + NAD+ <=> Acetyl-CoA + CO2 + NADH + H+ (R00209, EC 1.2.1.104). Catalysed by pyruvate dehydrogenase E1 component subunit alpha: SAMSHR1132_09400; pyruvate dehydrogenase E1 component subunit beta: SAMSHR1132_09410; dihydrolipoyl dehydrogenase: SAMSHR1132_09430, SAMSHR1132_13590; pyruvate dehydrogenase E2 component (dihydrolipoyllysine-residue acetyltransferase): SAMSHR1132_09420. Alternatively: 2 Reduced ferredoxin + Acetyl-CoA + CO2 + 2 H+ <=> 2 Oxidized ferredoxin + Pyruvate + CoA (R01196, EC 1.2.7.11). Catalysed by 2-oxoglutarate/2-oxoacid ferredoxin oxidoreductase subunit alpha: SAMSHR1132_11320; 2-oxoglutarate/2-oxoacid ferredoxin oxidoreductase subunit beta: SAMSHR1132_11330.
4. Enzyme N6-(dihydrolipoyl)lysine <=> Enzyme N6-(lipoyl)lysine. Enzyme N6-(dihydrolipoyl)lysine + NAD+ <=> Enzyme N6-(lipoyl)lysine + NADH + H+ (R07618, EC 1.8.1.4). Catalysed by dihydrolipoyl dehydrogenase: SAMSHR1132_09430, SAMSHR1132_13590.

## Reaction sequence 2
1. Acetyl-CoA <=> Acetyl phosphate. Acetyl-CoA + Orthophosphate <=> CoA + Acetyl phosphate (R00230, EC 2.3.1.8). Catalysed by phosphate acetyltransferase: SAMSHR1132_05320.
2. Acetyl phosphate <=> Acetate. ATP + Acetate <=> ADP + Acetyl phosphate (R00315, EC 2.7.2.1). Catalysed by acetate kinase: SAMSHR1132_15610.

## Further reactions
- Phosphoenolpyruvate => Pyruvate. ATP + Pyruvate <=> ADP + Phosphoenolpyruvate (R00200, EC 2.7.1.40). Catalysed by pyruvate kinase: SAMSHR1132_15480.
- Pyruvate => Acetyl phosphate. Pyruvate + Orthophosphate + Oxygen <=> Acetyl phosphate + Hydrogen peroxide + CO2 (R00207, EC 1.2.3.3). Catalysed by pyruvate oxidase: SAMSHR1132_23590.
- Acetyl phosphate => Acetate. Acetyl phosphate + H2O <=> Acetate + Orthophosphate (R00317, EC 3.6.1.7). Catalysed by acylphosphatase: SAMSHR1132_12450.
- Acetyl-CoA + Formate <=> Pyruvate. Acetyl-CoA + Formate <=> CoA + Pyruvate (R00212, EC 2.3.1.54). Catalysed by formate C-acetyltransferase: SAMSHR1132_01910.
- Acetate <=> Acetyl adenylate. ATP + Acetate <=> Diphosphate + Acetyl adenylate (R00316, EC 6.2.1.1). Catalysed by acetyl-CoA synthetase: SAMSHR1132_15830, SAMSHR1132_24240.
- Acetyl adenylate <=> Acetyl-CoA. Acetyl adenylate + CoA <=> AMP + Acetyl-CoA (R00236, EC 6.2.1.1). Catalysed by acetyl-CoA synthetase: SAMSHR1132_15830, SAMSHR1132_24240.
- Acetyl-CoA => Acetoacetyl-CoA. 2 Acetyl-CoA <=> CoA + Acetoacetyl-CoA (R00238, EC 2.3.1.9). Catalysed by acetyl-CoA C-acetyltransferase: SAMSHR1132_03270, SAMSHR1132_05190.
- (S)-Malate <=> Pyruvate. (S)-Malate + NAD+ <=> Pyruvate + CO2 + NADH + H+ (R00214, EC 1.1.1.38). Catalysed by malate dehydrogenase (oxaloacetate-decarboxylating): SAMSHR1132_15520.
- Pyruvate => Oxaloacetate. ATP + Pyruvate + HCO3- <=> ADP + Orthophosphate + Oxaloacetate (R00344, EC 6.4.1.1). Catalysed by pyruvate carboxylase: SAMSHR1132_09610.
- Acetyl-CoA => Malonyl-CoA. ATP + Acetyl-CoA + HCO3- <=> ADP + Orthophosphate + Malonyl-CoA (R00742, EC 6.4.1.2). Catalysed by acetyl-CoA carboxylase, biotin carboxylase subunit: SAMSHR1132_13670, SAMSHR1132_14430; acetyl-CoA carboxylase carboxyl transferase subunit alpha: SAMSHR1132_15500; acetyl-CoA carboxylase carboxyl transferase subunit beta: SAMSHR1132_15510; acetyl-CoA carboxylase biotin carboxyl carrier protein: SAMSHR1132_13680, SAMSHR1132_14440.
- Acetyl-CoA <=> Acetate. Acetyl-CoA + Propanoate <=> Acetate + Propanoyl-CoA (R00928, EC 2.8.3.1). Catalysed by propionate CoA-transferase: SAMSHR1132_02000.
- Acetyl-CoA => alpha-Isopropylmalate. alpha-Isopropylmalate + CoA <=> Acetyl-CoA + 3-Methyl-2-oxobutanoic acid + H2O (R01213, EC 2.3.3.13). Catalysed by 2-isopropylmalate synthase: SAMSHR1132_18790.
- (R)-Lactate <=> Pyruvate. (R)-Lactate + NAD+ <=> Pyruvate + NADH + H+ (R00704, EC 1.1.1.28). Catalysed by D-lactate dehydrogenase: SAMSHR1132_23800, SAMSHR1132_23450.
- Oxaloacetate <=> Phosphoenolpyruvate. ATP + Oxaloacetate <=> ADP + Phosphoenolpyruvate + CO2 (R00341, EC 4.1.1.49). Catalysed by phosphoenolpyruvate carboxykinase (ATP): SAMSHR1132_16360.
- Phosphoenolpyruvate => Pyruvate. Nucleoside triphosphate + Pyruvate <=> NDP + Phosphoenolpyruvate (R02320, EC 2.7.1.40). Catalysed by pyruvate kinase: SAMSHR1132_15480.
- (S)-Malate <=> Fumarate. (S)-Malate <=> Fumarate + H2O (R01082, EC 4.2.1.2). Catalysed by fumarate hydratase, class II: SAMSHR1132_16970.
- (S)-Malate <=> Oxaloacetate. (S)-Malate + FAD <=> Oxaloacetate + FADH2 (R01257, EC 1.1.5.4). Catalysed by malate dehydrogenase (quinone): SAMSHR1132_21930, SAMSHR1132_24220.
- (S)-Malate => (S)-Lactate. (S)-Malate <=> (S)-Lactate + CO2 (R11074, EC 4.1.1.101). Catalysed by malolactic enzyme: SAMSHR1132_07140.
- (S)-Lactate <=> Pyruvate. (S)-Lactate + NAD+ <=> Pyruvate + NADH + H+ (R00703, EC 1.1.1.27). Catalysed by L-lactate dehydrogenase: SAMSHR1132_02090, SAMSHR1132_24170.
- Acetaldehyde <=> Acetyl-CoA. Acetaldehyde + CoA + NAD+ <=> Acetyl-CoA + NADH + H+ (R00228, EC 1.2.1.10). Catalysed by acetaldehyde dehydrogenase / alcohol dehydrogenase: SAMSHR1132_01220.
- Acetaldehyde <=> Acetate. Acetaldehyde + NAD+ + H2O <=> Acetate + NADH + H+ (R00710, EC 1.2.1.3). Catalysed by aldehyde dehydrogenase (NAD+): SAMSHR1132_01410, SAMSHR1132_19450.
- Ethanol <=> Acetaldehyde. Ethanol + NAD+ <=> Acetaldehyde + NADH + H+ (R00754, EC 1.1.1.1). Catalysed by acetaldehyde dehydrogenase / alcohol dehydrogenase: SAMSHR1132_01220; alcohol dehydrogenase, propanol-preferring: SAMSHR1132_05480.
- (R)-S-Lactoylglutathione => (R)-Lactate. (R)-S-Lactoylglutathione + H2O <=> Glutathione + (R)-Lactate (R01736, EC 3.1.2.6). Catalysed by hydroxyacylglutathione hydrolase: SAMSHR1132_13860, SAMSHR1132_00460.
- Methylglyoxal => (R)-Lactate. (R)-Lactate <=> Methylglyoxal + H2O (R09796, EC 4.2.1.130). Catalysed by D-lactate dehydratase / protein deglycase: SAMSHR1132_04950.
- (R)-S-Lactoylglutathione <=> Methylglyoxal. (R)-S-Lactoylglutathione <=> Glutathione + Methylglyoxal (R02530, EC 4.4.1.5). Catalysed by lactoylglutathione lyase: SAMSHR1132_13480.

This pathway is Pyruvate metabolism - Staphylococcus argenteus.
KEGG pathway suh00620
Class: Metabolism > Carbohydrate metabolism

## Modules complete in this genome
- Phosphate acetyltransferase-acetate kinase pathway, acetyl-CoA => acetate (M00579)
- Pyruvate oxidation, pyruvate => acetyl-CoA (M00307)
